# Bola2
Organism: Mus musculus (translated from human by orthology)
Evidence: text mining, prediction, high-throughput screens or automatic expansion of pathway diagrams; not curated as such by hand
Identifier: Q8BGS2
Protein name: BolA-like protein 2

Text-mined or predicted regulation:
1. Transcription factors without a cited paper, each regulates transcription of Bola2: Spi1 [PAZAR, DoRothEA confidence D]